Pathway: Galactose metabolism - Streptomyces venezuelae
KEGG pathway sve00052
Organism: Streptomyces venezuelae (Prokaryotes > Bacteria > Actinomycetota > Streptomyces)
Projected from a reference pathway through KEGG orthologs, so not all of it need apply to this organism.
Class: Metabolism > Carbohydrate metabolism

## Galactose degradation, Leloir pathway, galactose => alpha-D-glucose-1P (module M00632, complete in this genome)
Step 1: D-Galactose <=> alpha-D-Galactose (R10619, EC 5.1.3.3). Catalysed by aldose 1-epimerase: SVEN_3416, SVEN_6723.
Step 2: alpha-D-Galactose => alpha-D-Galactose 1-phosphate. ATP + alpha-D-Galactose <=> ADP + alpha-D-Galactose 1-phosphate (R01092, EC 2.7.1.6). Catalysed by galactokinase: SVEN_2958.
Step 3: alpha-D-Galactose 1-phosphate + UDP-glucose <=> UDP-alpha-D-galactose + D-Glucose 1-phosphate. UDP-glucose + alpha-D-Galactose 1-phosphate <=> D-Glucose 1-phosphate + UDP-alpha-D-galactose (R00955, EC 2.7.7.12). Catalysed by UDPglucose--hexose-1-phosphate uridylyltransferase: SVEN_2960.
Step 4: UDP-alpha-D-galactose <=> UDP-glucose. UDP-glucose <=> UDP-alpha-D-galactose (R00291, EC 5.1.3.2). Catalysed by UDP-glucose 4-epimerase: SVEN_2373, SVEN_2959, SVEN_3188.

## Further reactions
D-Galactonate => 2-Dehydro-3-deoxy-D-galactonate. D-Galactonate <=> 2-Dehydro-3-deoxy-D-galactonate + H2O (R03033, EC 4.2.1.6). Catalysed by galactonate dehydratase: SVEN_6640.
D-Tagatose 6-phosphate <=> D-Tagatose 1,6-bisphosphate. D-Tagatose 6-phosphate + ATP <=> D-Tagatose 1,6-bisphosphate + ADP (R03236, EC 2.7.1.11). Catalysed by ATP-dependent phosphofructokinase / diphosphate-dependent phosphofructokinase: SVEN_0823, SVEN_5078.
D-Galactose <=> D-Tagatose (R13545, EC 5.3.1.4). Catalysed by L-arabinose isomerase: SVEN_6729.
Lactose => alpha-D-Glucose + D-Galactose. Lactose + H2O <=> alpha-D-Glucose + D-Galactose (R01678, EC 3.2.1.23). Catalysed by beta-galactosidase: SVEN_6608.
alpha-D-Glucose <=> alpha-D-Glucose 6-phosphate. ATP + alpha-D-Glucose <=> ADP + alpha-D-Glucose 6-phosphate (R01786, EC 2.7.1.2). Catalysed by glucokinase: SVEN_0718, SVEN_1786, SVEN_4038, SVEN_6125, SVEN_6892.
Galactan => D-Galactose. Galactan + H2O <=> D-Galactose + Galactan (R01105, EC 3.2.1.23). Catalysed by beta-galactosidase: SVEN_6608; beta-galactosidase: SVEN_1649, SVEN_6636, SVEN_6644.
Sucrose => D-Glucose + D-Fructose. Sucrose + H2O <=> D-Fructose + D-Glucose (R00801, EC 3.2.1.20). Catalysed by alpha-glucosidase: SVEN_0983, SVEN_1891, SVEN_7356.
D-Glucose 1-phosphate <=> UDP-glucose. UTP + D-Glucose 1-phosphate <=> Diphosphate + UDP-glucose (R00289, EC 2.7.7.9). Catalysed by UTP--glucose-1-phosphate uridylyltransferase: SVEN_3027.

## Modules complete in this genome
Galactose degradation, Leloir pathway, galactose => alpha-D-glucose-1P (M00632)
UDP-Gal biosynthesis, Gal => UDP-Gal (M00554)
